Organism: Giesbergeria anulus. Proteins placed by automatic annotation (unreviewed entries).

Sub-pathway: L-serine from 3-phospho-D-glycerate
Step 2 of 3: phosphoserine transaminase (EC 2.6.1.52). Genes: serC (SAMN02982919_00537, A0A1H9FGJ5)
  O-phospho-L-serine + 2-oxoglutarate = 3-phosphooxypyruvate + L-glutamate [RHEA:14329]
  4-(phosphooxy)-L-threonine + 2-oxoglutarate = (R)-3-hydroxy-2-oxo-4-phosphooxybutanoate + L-glutamate [RHEA:16573]
Step 3 of 3: phosphoserine phosphatase (EC 3.1.3.3). Genes: SAMN02982919_00917 (A0A1H9HTN7)
  O-phospho-D-serine + H2O = D-serine + phosphate [RHEA:24873]
  O-phospho-L-serine + H2O = L-serine + phosphate [RHEA:21208]

Pathway: L-serine biosynthesis (amino-acid biosynthesis) in Giesbergeria anulus.
